# Biosynthesis of siderophore group nonribosomal peptides - Streptomyces lincolnensis
KEGG pathway sls01053
Organism: Streptomyces lincolnensis (Prokaryotes > Bacteria > Actinomycetota > Streptomyces)
Genes are placed on KEGG's reference pathway by orthology. The organism may not use every step.
Class: Metabolism > Metabolism of terpenoids and polyketides

[Reactions]
2,3-Dihydroxybenzoate => Enterochelin. 6 ATP + 3 2,3-Dihydroxybenzoate + 3 L-Serine <=> Enterochelin + 6 AMP + 6 Diphosphate (R07644, EC 6.3.2.14). Catalysed by enterobactin synthetase component D / holo-[acyl-carrier protein] synthase: SLINC_7091; 2,3-dihydroxybenzoate---[aryl-carrier protein] ligase: SLINC_1330; L-serine---[L-seryl-carrier protein] ligase: SLINC_5894.
Isochorismate => Salicylate. Isochorismate <=> Salicylate + Pyruvate (R06602, EC 4.2.99.21). Catalysed by salicylate synthetase: SLINC_1329.

[Other genes on the map]
SLINC_1332: amino acid adenylation enzyme/thioester reductase family protein [K12240; EC 6.2.1.69]
SLINC_1334: thiazolinyl imide reductase [K12241]
